Fatty acid activation in Amycolatopsis benzoatilytica AK 16 65
Subsystem of EMBL GEMs Amycolatopsis benzoatilytica AK 16 65, a genome-scale metabolic model of Amycolatopsis benzoatilytica AK 16 65. It holds 6 reactions and 11 genes.
The model file names no subsystems; reactions are grouped by the subsystem or pathway that their identifiers have in BiGG, VMH, KEGG or MetaCyc, so a group may be only a fragment of its pathway.

1. Fatty acid  CoA ligase  hexadecanoate, EC 6.2.1.3
   ATP + Coenzyme A + Hexadecanoate (n-C16:0) -> AMP + Palmitoyl-CoA (n-C16:0CoA) + Diphosphate  (cytosol)
   Genes: WP_020657840.1 or WP_020659224.1 or WP_020660021.1 or WP_020660977.1 or WP_020663254.1 or WP_020664462.1 or WP_027927413.1 or WP_027927485.1 or WP_027927867.1 or WP_027928053.1

2. Fatty acid  CoA ligase  hexadecenoate
   ATP + Coenzyme A + Hexadecenoate (n-C16:1) -> AMP + Hexadecenoyl-CoA (n-C16:1CoA) + Diphosphate  (cytosol)
   Genes: WP_020660021.1 or WP_020663254.1 or WP_020664462.1 or WP_027927413.1 or WP_027928053.1

3. Fatty acid  CoA ligase  octadecanoate, EC 6.2.1.3
   ATP + Coenzyme A + Octadecanoate (n-C18:0) -> AMP + Diphosphate + Stearoyl-CoA (n-C18:0CoA)  (cytosol)
   Genes: WP_020660977.1 or WP_020663254.1

4. Fatty acid  CoA ligase  octadecenoate
   ATP + Coenzyme A + Octadecenoate (n-C18:1) -> AMP + Octadecenoyl-CoA (n-C18:1CoA) + Diphosphate  (cytosol)
   Genes: WP_020660021.1 or WP_020663254.1 or WP_020664462.1 or WP_027927328.1 or WP_027927413.1 or WP_027928053.1

5. Fatty-acid--CoA ligase
   ATP + Coenzyme A + Arachidic acid -> AMP + Diphosphate + Arachidyl coenzyme A  (cytosol)
   Genes: WP_020663254.1

6. Fatty-acid--CoA ligase (octanoate), EC 6.2.1.3
   ATP + Coenzyme A + Octanoate (n-C8:0) -> AMP + Octanoyl-CoA (n-C8:0CoA) + Diphosphate  (cytosol)
   Genes: WP_020663254.1

Genes: WP_020657840.1, WP_020659224.1, WP_020660021.1, WP_020660977.1, WP_020663254.1, WP_020664462.1, WP_027927413.1, WP_027927485.1, WP_027927867.1, WP_027928053.1, WP_027927328.1